Organism: Sorghum bicolor
Source: SorghumBicolorCyc table of 20230103 (computationally predicted pathway/genome database)

Steps:
1. 1-18:1-2-16:0-monogalactosyldiacylglycerol + dioxygen + 2 reduced ferredoxin [iron-sulfur] cluster + 2 H+ => 1-18:2-2-16:0-monogalactosyldiacylglycerol + 2 H2O + 2 oxidized ferredoxin [iron-sulfur] cluster (EC 1.14.19.23)
   no enzyme is linked to this step in the database
2. 1-18:2-2-16:0-monogalactosyldiacylglycerol + dioxygen + 2 reduced ferredoxin [iron-sulfur] cluster + 2 H+ => 1-18:3-2-16:0-monogalactosyldiacylglycerol + 2 H2O + 2 oxidized ferredoxin [iron-sulfur] cluster (EC 1.14.19.35)
   no enzyme is linked to this step in the database
3. 1-18:3-2-16:0-monogalactosyldiacylglycerol + dioxygen + 2 reduced ferredoxin [iron-sulfur] cluster + 2 H+ => 1-18:3-2-16:1-monogalactosyldiacylglycerol + 2 H2O + 2 oxidized ferredoxin [iron-sulfur] cluster (EC 1.14.19.42)
   no enzyme is linked to this step in the database
4. 1-18:2-2-16:0-monogalactosyldiacylglycerol + dioxygen + 2 reduced ferredoxin [iron-sulfur] cluster + 2 H+ => 1-18:2-2-16:1-monogalactosyldiacylglycerol + 2 H2O + 2 oxidized ferredoxin [iron-sulfur] cluster (EC 1.14.19.42)
   no enzyme is linked to this step in the database
   follows step 1
5. 1-18:1-2-16:0-monogalactosyldiacylglycerol + dioxygen + 2 reduced ferredoxin [iron-sulfur] cluster + 2 H+ => 1-18:1-2-16:1-monogalactosyldiacylglycerol + 2 H2O + 2 oxidized ferredoxin [iron-sulfur] cluster (EC 1.14.19.42)
   no enzyme is linked to this step in the database
6. 1-18:1-2-16:1-monogalactosyldiacylglycerol + dioxygen + 2 reduced ferredoxin [iron-sulfur] cluster + 2 H+ => 1-18:2-2-16:1-monogalactosyldiacylglycerol + 2 H2O + 2 oxidized ferredoxin [iron-sulfur] cluster (EC 1.14.19.23)
   no enzyme is linked to this step in the database
7. 1-18:2-2-16:1-monogalactosyldiacylglycerol + dioxygen + 2 reduced ferredoxin [iron-sulfur] cluster + 2 H+ => 1-18:3-2-16:1-monogalactosyldiacylglycerol + 2 H2O + 2 oxidized ferredoxin [iron-sulfur] cluster (EC 1.14.19.35)
   no enzyme is linked to this step in the database
   follows step 4
8. 1-18:3-2-16:1-monogalactosyldiacylglycerol + dioxygen + 2 reduced ferredoxin [iron-sulfur] cluster + 2 H+ => 1-18:3-2-16:2-monogalactosyldiacylglycerol + 2 H2O + 2 oxidized ferredoxin [iron-sulfur] cluster (EC 1.14.19.23)
   no enzyme is linked to this step in the database
   follows step 3
9. 1-18:1-2-16:1-monogalactosyldiacylglycerol + dioxygen + 2 reduced ferredoxin [iron-sulfur] cluster + 2 H+ => 1-18:1-2-16:2-monogalactosyldiacylglycerol + 2 H2O + 2 oxidized ferredoxin [iron-sulfur] cluster (EC 1.14.19.23)
   no enzyme is linked to this step in the database
   follows step 5
10. 1-18:1-2-16:2-monogalactosyldiacylglycerol + dioxygen + 2 reduced ferredoxin [iron-sulfur] cluster + 2 H+ => 1-18:2-2-16:2-monogalactosyldiacylglycerol + 2 H2O + 2 oxidized ferredoxin [iron-sulfur] cluster (EC 1.14.19.23)
   no enzyme is linked to this step in the database
11. 1-18:2-2-16:2-monogalactosyldiacylglycerol + dioxygen + 2 reduced ferredoxin [iron-sulfur] cluster + 2 H+ => 1-18:3-2-16:2-monogalactosyldiacylglycerol + 2 H2O + 2 oxidized ferredoxin [iron-sulfur] cluster (EC 1.14.19.35)
   no enzyme is linked to this step in the database
12. 1-18:3-2-16:2-monogalactosyldiacylglycerol + dioxygen + 2 reduced ferredoxin [iron-sulfur] cluster + 2 H+ => 1-18:3-2-16:3-monogalactosyldiacylglycerol + 2 H2O + 2 oxidized ferredoxin [iron-sulfur] cluster (EC 1.14.19.35)
   no enzyme is linked to this step in the database
   follows step 8
13. 1-18:1-2-16:2-monogalactosyldiacylglycerol + dioxygen + 2 reduced ferredoxin [iron-sulfur] cluster + 2 H+ => 1-18:1-2-16:3-monogalactosyldiacylglycerol + 2 H2O + 2 oxidized ferredoxin [iron-sulfur] cluster (EC 1.14.19.35)
   no enzyme is linked to this step in the database
   follows step 9
14. 1-18:1-2-16:3-monogalactosyldiacylglycerol + dioxygen + 2 reduced ferredoxin [iron-sulfur] cluster + 2 H+ => 1-18:2-2-16:3-monogalactosyldiacylglycerol + 2 H2O + 2 oxidized ferredoxin [iron-sulfur] cluster (EC 1.14.19.23)
   no enzyme is linked to this step in the database
15. 1-18:2-2-16:1-monogalactosyldiacylglycerol + dioxygen + 2 reduced ferredoxin [iron-sulfur] cluster + 2 H+ => 1-18:2-2-16:2-monogalactosyldiacylglycerol + 2 H2O + 2 oxidized ferredoxin [iron-sulfur] cluster (EC 1.14.19.23)
   no enzyme is linked to this step in the database
   follows step 4
16. 1-18:2-2-16:2-monogalactosyldiacylglycerol + dioxygen + 2 reduced ferredoxin [iron-sulfur] cluster + 2 H+ => 1-18:2-2-16:3-monogalactosyldiacylglycerol + 2 H2O + 2 oxidized ferredoxin [iron-sulfur] cluster (EC 1.14.19.35)
   no enzyme is linked to this step in the database
   follows step 10
17. 1-18:2-2-16:3-monogalactosyldiacylglycerol + dioxygen + 2 reduced ferredoxin [iron-sulfur] cluster + 2 H+ => 1-18:3-2-16:3-monogalactosyldiacylglycerol + 2 H2O + 2 oxidized ferredoxin [iron-sulfur] cluster (EC 1.14.19.35)
   no enzyme is linked to this step in the database
   follows step 14
18. 1-18:2-2-18:2-monogalactosyldiacylglycerol + dioxygen + 2 reduced ferredoxin [iron-sulfur] cluster + 2 H+ => 1-18:3-2-18:2-monogalactosyldiacylglycerol + 2 H2O + 2 oxidized ferredoxin [iron-sulfur] cluster (EC 1.14.19.35)
   no enzyme is linked to this step in the database
19. 1-18:3-2-18:2-monogalactosyldiacylglycerol + dioxygen + 2 reduced ferredoxin [iron-sulfur] cluster + 2 H+ => 1-18:3-2-18:3-monogalactosyldiacylglycerol + 2 H2O + 2 oxidized ferredoxin [iron-sulfur] cluster (EC 1.14.99.35)
   no enzyme is linked to this step in the database
20. 1-18:2-2-18:2-monogalactosyldiacylglycerol + dioxygen + 2 reduced ferredoxin [iron-sulfur] cluster + 2 H+ => 1-18:2-2-18:3-monogalactosyldiacylglycerol + 2 H2O + 2 oxidized ferredoxin [iron-sulfur] cluster (EC 1.14.19.35)
   no enzyme is linked to this step in the database
21. 1-18:2-2-18:3-monogalactosyldiacylglycerol + dioxygen + 2 reduced ferredoxin [iron-sulfur] cluster + 2 H+ => 1-18:3-2-18:3-monogalactosyldiacylglycerol + 2 H2O + 2 oxidized ferredoxin [iron-sulfur] cluster (EC 1.14.19.35)
   no enzyme is linked to this step in the database
22. 1-18:1-2-16:0-digalactosyldiacylglycerol + dioxygen + 2 reduced ferredoxin [iron-sulfur] cluster + 2 H+ => 1-18:2-2-16:0-digalactosyldiacylglycerol + 2 H2O + 2 oxidized ferredoxin [iron-sulfur] cluster (EC 1.14.19.23)
   no enzyme is linked to this step in the database
23. 1-18:2-2-16:0-digalactosyldiacylglycerol + dioxygen + a reduced two electron carrier => 1-18:3-2-16:0-digalactosyldiacylglycerol + 2 H2O + an oxidized electron carrier (EC 1.14.19.35)
   no enzyme is linked to this step in the database
24. 1-18:2-2-18:2-digalactosyldiacylglycerol + dioxygen + 2 reduced ferredoxin [iron-sulfur] cluster + 2 H+ => 1-18:2-2-18:3-digalactosyldiacylglycerol + 2 H2O + 2 oxidized ferredoxin [iron-sulfur] cluster (EC 1.14.19.35)
   no enzyme is linked to this step in the database
25. 1-18:2-2-18:3-digalactosyldiacylglycerol + dioxygen + 2 reduced ferredoxin [iron-sulfur] cluster + 2 H+ => 1-18:3-2-18:3-digalactosyldiacylglycerol + 2 H2O + 2 oxidized ferredoxin [iron-sulfur] cluster (EC 1.14.19.35)
   no enzyme is linked to this step in the database
26. 1-18:2-2-18:2-digalactosyldiacylglycerol + dioxygen + 2 reduced ferredoxin [iron-sulfur] cluster + 2 H+ => 1-18:3-2-18:2-digalactosyldiacylglycerol + 2 H2O + 2 oxidized ferredoxin [iron-sulfur] cluster (EC 1.14.19.35)
   no enzyme is linked to this step in the database
27. 1-18:3-2-18:2-digalactosyldiacylglycerol + dioxygen + 2 reduced ferredoxin [iron-sulfur] cluster + 2 H+ => 1-18:3-2-18:3-digalactosyldiacylglycerol + 2 H2O + 2 oxidized ferredoxin [iron-sulfur] cluster (EC 1.14.19.35)
   no enzyme is linked to this step in the database
28. 1-16:0-2-18:2-digalactosyldiacylglycerol + dioxygen + 2 reduced ferredoxin [iron-sulfur] cluster + 2 H+ => 1-16:0-2-18:3-digalactosyldiacylglycerol + 2 H2O + 2 oxidized ferredoxin [iron-sulfur] cluster (EC 1.14.19.35)
   no enzyme is linked to this step in the database

This is the pathway glycolipid desaturation

Identifier: PWY-782
Synonyms: fatty acid desaturation; polyunsaturated glycolipid biosynthesis
Pathway class: Glycolipid Biosynthesis
Linked pathways: 1-18:2-2-18:2-monogalactosyldiacylglycerol -> galactolipid biosynthesis I; 1-16:0-2-18:2-digalactosyldiacylglycerol -> galactolipid biosynthesis I; 1-18:1-2-16:0-digalactosyldiacylglycerol -> galactolipid biosynthesis I; 1-18:2-2-18:2-digalactosyldiacylglycerol -> galactolipid biosynthesis I; 1-18:1-2-16:0-monogalactosyldiacylglycerol -> galactolipid biosynthesis I
Evidence in the reference record: computational

Summary (from the reference record of this pathway):
Fatty acids constitute a major component of plant membranes in the form of glycerolipids, mainly phosphoglycerolipids and glycosylglycerolipids. The majority of them have C16 or C18 carbon chains and are attached to the sn-1 and sn-2 positions of the glycerol backbone. In Arabidopsis, the major fatty acids are C16:0, C16:1, C16:2, C16:3, C18:1, C18:2, and C18:3. Unsaturated fatty acids are significant to membrane functions such as photosynthesis and cold tolerance. C16:3 and C18:3 together make up more than 90% of the fatty acid content of monogalactosyldiacylglycerol (MGDG), a major glycosylglycerolipid of leaf chloroplast membranes. C18:1 is desaturated from C18:0 in the form of stearoyl-ACP (oleate biosynthesis I (plants)) and is subsequently incorporated into glycerolipids. The rest of the unsaturated fatty acids, C16:1, C16:2, C16:3, C18:2 and C18:3, on the other hand, are desaturated from C16:0 or C18:1 after C16:0 and C18:1 are incorporated into glycerolipids. These latter desaturation processes are catalyzed by membrane-bound fatty acid desaturases, and occur in chloroplasts and ER. Fatty acid desaturation is best studied in Arabidopsis using desaturase mutants. The depicted glycosylglyceride desaturation pathway illustrates the biosynthesis of 18:3-16:3-MGDG and 18:3-18:3-DGDG, the two most abundant glycosylglycerolipid found in chloroplast membranes. It is noteworthy that desaturation occurs on both sn-1 and sn-2 acyl chains, and that the order of the desaturation steps on one chain versus the other is not known. Here, all the possible steps are presented.
